Protoheme biosynthesis in Sporormia fimetaria CBS 119925

Class: Porphyrin-containing compound metabolism. Proteins placed by automatic annotation (unreviewed entries).

Sub-pathway: protoheme from protoporphyrin-IX
Step 1 of 1: protoporphyrin ferrochelatase (EC 4.98.1.1). Genes: M011DRAFT_452053 (A0A6A6UXM8)
  heme b + 2 H(+) = protoporphyrin IX + Fe(2+) [RHEA:22584]
